Sulfur metabolism in Flavobacterium johnsoniae UW101 UW101 ATCC 17061
Subsystem of EMBL GEMs Flavobacterium johnsoniae UW101 UW101 ATCC 17061, a genome-scale metabolic model of Flavobacterium johnsoniae UW101 UW101 ATCC 17061. It holds 6 reactions and 4 genes.
The model file names no subsystems; reactions are grouped by the subsystem or pathway that their identifiers have in BiGG, VMH, KEGG or MetaCyc, so a group may be only a fragment of its pathway.

- Adenosine 5'-phosphosulfate + Reduced thioredoxin → AMP + 2 H+ + Sulfite + Oxidized thioredoxin in the cytosol. Adenosine 5'-phosphosulfate reductase; (EC 1.8.4.10), encoded by FJOH_RS07800.
- 5 H+ + 3 NADPH + Sulfite → 3 H2O + Hydrogen sulfide + 3 NADP+ in the cytosol. Sulfite reductase (NADPH2) (EC 1.8.1.2), encoded by FJOH_RS07815 and FJOH_RS20885.
- 2 Reduced glutathione + Thiosulfate ⇌ Oxidized glutathione + Hydrogen sulfide + Sulfite in the cytosol. Thiosulfate Reductase (EC 2.8.1.3), no gene assigned.
- Reduced FMN + O2 + Taurine → Aminoacetaldehyde + FMN + H+ + H2O + Sulfite in the cytosol. FMNH2 dependent monooxygenase, no gene assigned.
- Aminoacetaldehyde + H2O + NAD+ → Glycine + 2 H+ + NADH in the cytosol. Aminoacetaldehyde oxidation, encoded by FJOH_RS15380.
- 3 Menaquinol 8 [cytosol] + 2 H+ [periplasm] + Sulfite [periplasm] → 3 Menaquinone 8 [cytosol] + 3 H2O [periplasm] + Hydrogen sulfide [periplasm]. Sulfite reductase (menaquinol) periplasmic, no gene assigned.